Tetrahydrofolate interconversion in Falcunculus frontatus

Class: One-carbon metabolism. Proteins placed by automatic annotation (unreviewed entries).

Member: glycine hydroxymethyltransferase (EC 2.1.2.1). Genes: Shmt1 (FALFRO_R04609, A0A7K6L1X4)
  (6R)-5,10-methylene-5,6,7,8-tetrahydrofolate + glycine + H2O = (6S)-5,6,7,8-tetrahydrofolate + L-serine [RHEA:15481]
Member: methylenetetrahydrofolate reductase (NADPH) (EC 1.5.1.53); methylenetetrahydrofolate reductase [NAD(P)H] (EC 1.5.1.20). Genes: Mthfr (FALFRO_R01589, A0A7K6L481)
  (6S)-5-methyl-5,6,7,8-tetrahydrofolate + NADP(+) = (6R)-5,10-methylene-5,6,7,8-tetrahydrofolate + NADPH + H(+) [RHEA:19817]
Member: methenyltetrahydrofolate cyclohydrolase (EC 3.5.4.9); formate--tetrahydrofolate ligase (EC 6.3.4.3). Genes: Mthfd1 (FALFRO_R06413, A0A7K6L2M9)
  (6R)-5,10-methenyltetrahydrofolate + H2O = (6R)-10-formyltetrahydrofolate + H(+) [RHEA:23700]
  (6S)-5,6,7,8-tetrahydrofolate + formate + ATP = (6R)-10-formyltetrahydrofolate + ADP + phosphate [RHEA:20221]
Other members. Genes: Shmt2 (FALFRO_R06286, A0A7K6KTI0), Mthfd1l (FALFRO_R06525, A0A7K6LL34)
